Glyoxylate and dicarboxylate metabolism - Sporomusa silvacetica
KEGG pathway ssid00630
Organism: Sporomusa silvacetica (Prokaryotes > Bacteria > other Bacillota > Sporomusa)
Derived from the reference map by orthology, which does not show that the pathway is active here.
Only part of this genome's gene assignments is listed here.
Class: Metabolism > Carbohydrate metabolism

Propanoyl-CoA metabolism, propanoyl-CoA => succinyl-CoA (module M00741, partly present):
Step 1: Propanoyl-CoA => (S)-Methylmalonyl-CoA. Reaction R01859.
Step 2: (S)-Methylmalonyl-CoA => (R)-Methylmalonyl-CoA. (R)-Methylmalonyl-CoA <=> (S)-Methylmalonyl-CoA (R02765, EC 5.1.99.1). Catalysed by methylmalonyl-CoA/ethylmalonyl-CoA epimerase: epi_1 (SPSIL_019720), epi_2 (SPSIL_057090).
Step 3: (R)-Methylmalonyl-CoA <=> Succinyl-CoA (R00833, EC 5.4.99.2). Catalysed by methylmalonyl-CoA mutase, N-terminal domain: bhbA_1 (SPSIL_019690), bhbA_3 (SPSIL_057130); methylmalonyl-CoA mutase, C-terminal domain: bhbA_2 (SPSIL_019700), mcm (SPSIL_057110).

Further reactions:
  Acetyl-CoA => Acetoacetyl-CoA. 2 Acetyl-CoA <=> CoA + Acetoacetyl-CoA (R00238, EC 2.3.1.9). Catalysed by acetyl-CoA C-acetyltransferase: thlA_1 (SPSIL_023860), thlA_2 (SPSIL_040790), thlA_3 (SPSIL_052080), thlA_4 (SPSIL_052140).
  (2S)-Ethylmalonyl-CoA <=> (2R)-Ethylmalonyl-CoA (R09979, EC 5.1.99.1). Catalysed by methylmalonyl-CoA/ethylmalonyl-CoA epimerase: epi_1, epi_2.
  Glycolate + Oxygen <=> Glyoxylate + Hydrogen peroxide (R00475, EC 1.1.3.15). Catalysed by glycolate dehydrogenase FAD-linked subunit: SPSIL_002920, SPSIL_057750; glycolate dehydrogenase iron-sulfur subunit: lutA_1 (SPSIL_002930), lutA_2 (SPSIL_017980), lutA_5 (SPSIL_057760).
  Hydrogen peroxide => Oxygen. 2 Hydrogen peroxide <=> Oxygen + 2 H2O (R00009, EC 1.11.1.6). Catalysed by catalase: katA (SPSIL_013650).
  Glyoxylate + L-Glutamate => 2-Oxoglutarate + Glycine. Glycine + 2-Oxoglutarate <=> Glyoxylate + L-Glutamate (R00372, EC 2.6.1.-). Catalysed by 2-aminoadipate transaminase: hisC_1 (SPSIL_001230).
  Glyoxylate => Glycine. L-Alanine + Glyoxylate <=> Pyruvate + Glycine (R00369, EC 2.6.1.-). Catalysed by 2-aminoadipate transaminase: hisC_1.
  Glycine => L-Serine. 5,10-Methylenetetrahydrofolate + Glycine + H2O <=> Tetrahydrofolate + L-Serine (R00945, EC 2.1.2.1). Catalysed by glycine hydroxymethyltransferase: glyA (SPSIL_043760).
  Glycine => Ammonia. Glycine + Tetrahydrofolate + NAD+ <=> 5,10-Methylenetetrahydrofolate + Ammonia + CO2 + NADH + H+ (R01221, EC 1.4.1.27). Catalysed by glycine cleavage system P protein (glycine dehydrogenase) subunit 1: gcvPA (SPSIL_052870); dihydrolipoyl dehydrogenase: pdhD (SPSIL_024060), lpd (SPSIL_052820); glycine cleavage system T protein (aminomethyltransferase): gcvT_2 (SPSIL_052890); glycine cleavage system H protein: gcvH_1 (SPSIL_030480), gcvH_2 (SPSIL_030510), gcvH_3 (SPSIL_052880).
  Acetyl-CoA + Oxaloacetate <=> Citrate. Citrate + CoA <=> Acetyl-CoA + H2O + Oxaloacetate (R00351, EC 2.3.3.5). Catalysed by 2-methylcitrate synthase: citZ (SPSIL_006440).
  L-Glutamate => L-threo-3-Methylaspartate. L-threo-3-Methylaspartate <=> L-Glutamate (R00262, EC 5.4.99.1). Catalysed by methylaspartate mutase sigma subunit: glmS_3 (SPSIL_016790), glmS_4 (SPSIL_056410); methylaspartate mutase epsilon subunit: glmE_1 (SPSIL_016810), glmE_2 (SPSIL_056400).
  Formate <=> CO2. Formate + NAD+ <=> H+ + CO2 + NADH (R00519, EC 1.17.1.9). Catalysed by formate dehydrogenase major subunit: napA_2 (SPSIL_019460), fdhA (SPSIL_049890); formate dehydrogenase iron-sulfur subunit: fdoH (SPSIL_049880).
  Glycolate => Glyoxylate. Glycolate + Acceptor <=> Glyoxylate + Reduced acceptor (R00476, EC 1.1.99.14). Catalysed by glycolate dehydrogenase FAD-linked subunit: SPSIL_002920, SPSIL_057750; glycolate dehydrogenase iron-sulfur subunit: lutA_1, lutA_2, lutA_5.
  Hydroxypyruvate <=> 2-Hydroxy-3-oxopropanoate (R01394, EC 5.3.1.22). Catalysed by hydroxypyruvate isomerase: hyi (SPSIL_029730).
  D-Glycerate <=> 2-Hydroxy-3-oxopropanoate. D-Glycerate + NAD+ <=> 2-Hydroxy-3-oxopropanoate + NADH + H+ (R01745, EC 1.1.1.60). Catalysed by 2-hydroxy-3-oxopropionate reductase: garR_1 (SPSIL_053610), garR_2 (SPSIL_056570).
  D-Glycerate <=> 2-Hydroxy-3-oxopropanoate. D-Glycerate + NADP+ <=> 2-Hydroxy-3-oxopropanoate + NADPH + H+ (R01747, EC 1.1.1.60). Catalysed by 2-hydroxy-3-oxopropionate reductase: garR_1, garR_2.
  D-Glycerate => 2-Phospho-D-glycerate. D-Glycerate + ATP <=> 2-Phospho-D-glycerate + ADP (R08572, EC 2.7.1.165). Catalysed by glycerate 2-kinase: glxK (SPSIL_031240).
  4-Hydroxy-2-oxoglutarate <=> Pyruvate + Glyoxylate (R00470, EC 4.1.3.42). Catalysed by 2-dehydro-3-deoxyphosphogluconate aldolase / (4S)-4-hydroxy-2-oxoglutarate aldolase: kdgA_1 (SPSIL_051270), kdgA_2 (SPSIL_055270).
